Pathway: Galactose metabolism - Polaribacter huanghezhanensis
KEGG pathway phg00052
Organism: Polaribacter huanghezhanensis (Prokaryotes > Bacteria > Bacteroidota > Polaribacter)
The steps and any description are KEGG's general ones. This genome's genes are matched to them by orthology.
Class: Metabolism > Carbohydrate metabolism

Reactions:
- UDP-alpha-D-galactose <=> UDP-glucose. UDP-glucose <=> UDP-alpha-D-galactose (R00291, EC 5.1.3.2). Catalysed by UDP-glucose 4-epimerase: galE_1 (KCTC32516_01169).
- D-Tagatose 6-phosphate <=> D-Tagatose 1,6-bisphosphate. D-Tagatose 6-phosphate + ATP <=> D-Tagatose 1,6-bisphosphate + ADP (R03236, EC 2.7.1.11). Catalysed by 6-phosphofructokinase 1: pfkA (KCTC32516_00060).
- D-Tagatose 6-phosphate <=> D-Tagatose 1,6-bisphosphate. CTP + D-Tagatose 6-phosphate <=> CDP + D-Tagatose 1,6-bisphosphate (R03237, EC 2.7.1.11). Catalysed by 6-phosphofructokinase 1: pfkA.
- D-Tagatose 6-phosphate <=> D-Tagatose 1,6-bisphosphate. UTP + D-Tagatose 6-phosphate <=> UDP + D-Tagatose 1,6-bisphosphate (R03238, EC 2.7.1.11). Catalysed by 6-phosphofructokinase 1: pfkA.
- D-Tagatose 6-phosphate <=> D-Tagatose 1,6-bisphosphate. ITP + D-Tagatose 6-phosphate <=> IDP + D-Tagatose 1,6-bisphosphate (R03239, EC 2.7.1.11). Catalysed by 6-phosphofructokinase 1: pfkA.
- D-Glucose 1-phosphate <=> alpha-D-Glucose 6-phosphate (R00959, EC 5.4.2.2). Catalysed by phosphoglucomutase: pgcA (KCTC32516_02372).
